Pathway: Arginine and proline metabolism - Serratia quinivorans
KEGG pathway squ00330
Organism: Serratia quinivorans (Prokaryotes > Bacteria > Enterobacteria > Serratia)
Derived from the reference map by orthology, which does not show that the pathway is active here.
Only part of this genome's gene assignments is listed here.
Class: Metabolism > Amino acid metabolism

## GABA biosynthesis, prokaryotes, putrescine => GABA (module M00136, complete in this genome)
1) Putrescine => gamma-L-Glutamylputrescine. ATP + L-Glutamate + Putrescine <=> ADP + Orthophosphate + gamma-L-Glutamylputrescine (R07414, EC 6.3.1.11). Catalysed by gamma-glutamylputrescine synthase: E4343_05875, E4343_13730, E4343_24710.
2) gamma-L-Glutamylputrescine => gamma-Glutamyl-gamma-aminobutyraldehyde. gamma-L-Glutamylputrescine + H2O + Oxygen <=> gamma-Glutamyl-gamma-aminobutyraldehyde + Ammonia + Hydrogen peroxide (R07415, EC 1.4.3.-). Catalysed by gamma-glutamylputrescine oxidase: E4343_05895, E4343_13595.
3) gamma-Glutamyl-gamma-aminobutyraldehyde => 4-(L-gamma-Glutamylamino)butanoate. gamma-Glutamyl-gamma-aminobutyraldehyde + NAD+ + H2O <=> 4-(L-gamma-Glutamylamino)butanoate + NADH + H+ (R07417, EC 1.2.1.99). Catalysed by 4-(gamma-glutamylamino)butanal dehydrogenase: puuC (E4343_05890). Alternatively: gamma-Glutamyl-gamma-aminobutyraldehyde + NADP+ + H2O <=> 4-(L-gamma-Glutamylamino)butanoate + NADPH + H+ (R07418, EC 1.2.1.99). Catalysed by 4-(gamma-glutamylamino)butanal dehydrogenase: puuC.
4) 4-(L-gamma-Glutamylamino)butanoate => 4-Aminobutanoate. 4-(L-gamma-Glutamylamino)butanoate + H2O <=> 4-Aminobutanoate + L-Glutamate (R07419, EC 3.5.1.94). Catalysed by gamma-glutamyl-gamma-aminobutyrate hydrolase: puuD (E4343_05880).

## Arginine succinyltransferase pathway, arginine => glutamate (module M00879, complete in this genome)
1) L-Arginine => N2-Succinyl-L-arginine. Succinyl-CoA + L-Arginine <=> CoA + N2-Succinyl-L-arginine (R00832, EC 2.3.1.109). Catalysed by arginine N-succinyltransferase: astA (E4343_01835).
2) N2-Succinyl-L-arginine => N2-Succinyl-L-ornithine. N2-Succinyl-L-arginine + 2 H2O <=> N2-Succinyl-L-ornithine + CO2 + 2 Ammonia (R04189, EC 3.5.3.23). Catalysed by succinylarginine dihydrolase: astB (E4343_01845).
3) N2-Succinyl-L-ornithine => N-Succinyl-L-glutamate 5-semialdehyde. N2-Succinyl-L-ornithine + 2-Oxoglutarate <=> N-Succinyl-L-glutamate 5-semialdehyde + L-Glutamate (R04217, EC 2.6.1.81). Catalysed by succinylornithine aminotransferase: E4343_01830.
4) N-Succinyl-L-glutamate 5-semialdehyde => N-Succinyl-L-glutamate. N-Succinyl-L-glutamate 5-semialdehyde + NAD+ + H2O <=> N-Succinyl-L-glutamate + NADH + H+ (R05049, EC 1.2.1.71). Catalysed by succinylglutamic semialdehyde dehydrogenase: astD (E4343_01840).
5) N-Succinyl-L-glutamate => L-Glutamate. N-Succinyl-L-glutamate + H2O <=> L-Glutamate + Succinate (R00411, EC 3.5.1.96). Catalysed by succinylglutamate desuccinylase: astE (E4343_01850).

## Polyamine biosynthesis, arginine => agmatine => putrescine => spermidine (module M00133, complete in this genome)
1) L-Arginine => Agmatine. L-Arginine <=> Agmatine + CO2 (R00566, EC 4.1.1.19). Catalysed by arginine decarboxylase: adiA (E4343_16695); arginine decarboxylase: speA (E4343_20525).
2) Agmatine => Putrescine. Agmatine + H2O <=> Putrescine + Urea (R01157, EC 3.5.3.11). Catalysed by agmatinase: speB (E4343_20530).
3) New starting compound: S-Adenosyl-L-methionine => S-Adenosylmethioninamine. S-Adenosyl-L-methionine + H+ <=> S-Adenosylmethioninamine + CO2 (R00178, EC 4.1.1.50). Catalysed by S-adenosylmethionine decarboxylase: speD (E4343_20365).
4) S-Adenosylmethioninamine + Putrescine => Spermidine. S-Adenosylmethioninamine + Putrescine <=> 5'-Methylthioadenosine + Spermidine (R01920, EC 2.5.1.16). Catalysed by spermidine synthase: speE (E4343_20370).

## Proline biosynthesis, glutamate => proline (module M00015, complete in this genome)
1) L-Glutamate => L-Glutamyl 5-phosphate. ATP + L-Glutamate <=> ADP + L-Glutamyl 5-phosphate (R00239, EC 2.7.2.11). Catalysed by glutamate 5-kinase: proB (E4343_11660).
2) L-Glutamyl 5-phosphate => L-Glutamate 5-semialdehyde. L-Glutamate 5-semialdehyde + Orthophosphate + NADP+ <=> L-Glutamyl 5-phosphate + NADPH + H+ (R03313, EC 1.2.1.41). Catalysed by glutamate-5-semialdehyde dehydrogenase: proA (E4343_11655).
3) L-Glutamate 5-semialdehyde <=> (S)-1-Pyrroline-5-carboxylate. L-Glutamate 5-semialdehyde <=> (S)-1-Pyrroline-5-carboxylate + H2O (R03314). Non-enzymatic.
4) (S)-1-Pyrroline-5-carboxylate <=> L-Proline. L-Proline + NADP+ <=> (S)-1-Pyrroline-5-carboxylate + NADPH + H+ (R01251, EC 1.5.1.2). Catalysed by pyrroline-5-carboxylate reductase: E4343_20210.

## Proline degradation, proline => glutamate (module M00970, complete in this genome)
1) L-Proline => (S)-1-Pyrroline-5-carboxylate. L-Proline + Quinone <=> (S)-1-Pyrroline-5-carboxylate + Hydroquinone (R01253, EC 1.5.5.2). Catalysed by RHH-type transcriptional regulator, proline utilization regulon repressor / proline dehydrogenase / delta 1-pyrroline-5-carboxylate dehydrogenase: putA (E4343_01375).
2) (S)-1-Pyrroline-5-carboxylate <=> L-Glutamate 5-semialdehyde. L-Glutamate 5-semialdehyde <=> (S)-1-Pyrroline-5-carboxylate + H2O (R03314). Non-enzymatic.
3) L-Glutamate 5-semialdehyde => L-Glutamate. L-Glutamate 5-semialdehyde + NADP+ + H2O <=> L-Glutamate + NADPH + H+ (R13148, EC 1.2.1.88). Catalysed by RHH-type transcriptional regulator, proline utilization regulon repressor / proline dehydrogenase / delta 1-pyrroline-5-carboxylate dehydrogenase: putA.

## Further reactions
- (S)-1-Pyrroline-5-carboxylate <=> L-Proline. L-Proline + NAD+ <=> (S)-1-Pyrroline-5-carboxylate + NADH + H+ (R01248, EC 1.5.1.2). Catalysed by pyrroline-5-carboxylate reductase: E4343_20210.
- L-Ornithine => Putrescine. L-Ornithine <=> Putrescine + CO2 (R00670, EC 4.1.1.17). Catalysed by ornithine decarboxylase: speF (E4343_14095), speF (E4343_20140).
- 4-Guanidinobutanamide => 4-Guanidinobutanoate. 4-Guanidinobutanamide + H2O <=> 4-Guanidinobutanoate + Ammonia (R03180, EC 3.5.1.4). Catalysed by amidase: E4343_17200.
- 4-Guanidinobutanoate <=> 4-Aminobutanoate. 4-Guanidinobutanoate + H2O <=> 4-Aminobutanoate + Urea (R01990, EC 3.5.3.7). Catalysed by guanidinobutyrase: speB (E4343_08030).
- Agmatine => N-Carbamoylputrescine. Agmatine + H2O <=> N-Carbamoylputrescine + Ammonia (R01416, EC 3.5.3.12). Catalysed by agmatine deiminase: E4343_03815.
- 4-Aminobutyraldehyde => 4-Aminobutanoate. 4-Aminobutyraldehyde + NAD+ + H2O <=> 4-Aminobutanoate + NADH + H+ (R02549, EC 1.2.1.19). Catalysed by aminobutyraldehyde dehydrogenase: E4343_22500, patD (E4343_22525).
- Putrescine => N-Acetylputrescine. Acetyl-CoA + Putrescine <=> CoA + N-Acetylputrescine (R01154, EC 2.3.1.57). Catalysed by diamine N-acetyltransferase: speG (E4343_23040).
- Spermidine => 4-Aminobutyraldehyde. Spermidine + Oxygen + H2O <=> 1,3-Diaminopropane + 4-Aminobutyraldehyde + Hydrogen peroxide (R01914, EC 1.5.99.6). Catalysed by spermidine dehydrogenase: E4343_22530.
- Spermidine => 4-Aminobutyraldehyde. Spermidine + Acceptor + H2O <=> 1,3-Diaminopropane + 4-Aminobutyraldehyde + Reduced acceptor (R01915, EC 1.5.99.6). Catalysed by spermidine dehydrogenase: E4343_22530.
- Creatinine => N-Methylhydantoin. Creatinine + H2O <=> N-Methylhydantoin + Ammonia (R02922, EC 3.5.4.21). Catalysed by cytosine/creatinine deaminase: codA (E4343_17795).
- L-Glutamate 5-semialdehyde => L-Glutamate. L-Glutamate 5-semialdehyde + NAD+ + H2O <=> L-Glutamate + NADH + H+ (R00245, EC 1.2.1.88). Catalysed by RHH-type transcriptional regulator, proline utilization regulon repressor / proline dehydrogenase / delta 1-pyrroline-5-carboxylate dehydrogenase: putA.
- (S)-1-Pyrroline-5-carboxylate => L-Glutamate. (S)-1-Pyrroline-5-carboxylate + NAD+ + 2 H2O <=> L-Glutamate + NADH + H+ (R00707, EC 1.2.1.88). Catalysed by RHH-type transcriptional regulator, proline utilization regulon repressor / proline dehydrogenase / delta 1-pyrroline-5-carboxylate dehydrogenase: putA.
- L-1-Pyrroline-3-hydroxy-5-carboxylate => Hydroxyproline. Hydroxyproline + NAD+ <=> L-1-Pyrroline-3-hydroxy-5-carboxylate + NADH + H+ (R03291, EC 1.5.1.2). Catalysed by pyrroline-5-carboxylate reductase: E4343_20210.
- L-1-Pyrroline-3-hydroxy-5-carboxylate => Hydroxyproline. Hydroxyproline + NADP+ <=> L-1-Pyrroline-3-hydroxy-5-carboxylate + NADPH + H+ (R03293, EC 1.5.1.2). Catalysed by pyrroline-5-carboxylate reductase: E4343_20210.
- L-4-Hydroxyglutamate semialdehyde => L-erythro-4-Hydroxyglutamate. L-erythro-4-Hydroxyglutamate + NADH + H+ <=> L-4-Hydroxyglutamate semialdehyde + NAD+ + H2O (R05051, EC 1.2.1.88). Catalysed by RHH-type transcriptional regulator, proline utilization regulon repressor / proline dehydrogenase / delta 1-pyrroline-5-carboxylate dehydrogenase: putA.
- L-erythro-4-Hydroxyglutamate => (4R)-4-Hydroxy-2-oxoglutarate. L-erythro-4-Hydroxyglutamate + 2-Oxoglutarate <=> (4R)-4-Hydroxy-2-oxoglutarate + L-Glutamate (R05052, EC 2.6.1.1). Catalysed by aspartate aminotransferase: E4343_07490.
- L-1-Pyrroline-3-hydroxy-5-carboxylate => L-erythro-4-Hydroxyglutamate. L-1-Pyrroline-3-hydroxy-5-carboxylate + NAD+ + 2 H2O <=> L-erythro-4-Hydroxyglutamate + NADH + H+ (R04444, EC 1.2.1.88). Catalysed by RHH-type transcriptional regulator, proline utilization regulon repressor / proline dehydrogenase / delta 1-pyrroline-5-carboxylate dehydrogenase: putA.
- L-1-Pyrroline-3-hydroxy-5-carboxylate => L-erythro-4-Hydroxyglutamate. L-1-Pyrroline-3-hydroxy-5-carboxylate + NADP+ + 2 H2O <=> L-erythro-4-Hydroxyglutamate + NADPH + H+ (R04445, EC 1.2.1.88). Catalysed by RHH-type transcriptional regulator, proline utilization regulon repressor / proline dehydrogenase / delta 1-pyrroline-5-carboxylate dehydrogenase: putA.
- Peptide => L-Proline. Peptide + H2O <=> L-Proline + Peptide (R00135, EC 3.4.11.5). Catalysed by proline iminopeptidase: pip (E4343_06445).

## Modules complete in this genome
- Polyamine biosynthesis, arginine => agmatine => putrescine => spermidine (M00133)
- GABA biosynthesis, prokaryotes, putrescine => GABA (M00136)
- Proline biosynthesis, glutamate => proline (M00015)
- Arginine succinyltransferase pathway, arginine => glutamate (M00879)
- Proline degradation, proline => glutamate (M00970)
